Organism: Butyrivibrio proteoclasticus. Proteins placed by automatic annotation (unreviewed entries).

Sub-pathway: L-leucine from 3-methyl-2-oxobutanoate
Step 1 of 4: 2-isopropylmalate synthase (EC 2.3.3.13). Genes: leuA (SAMN04487928_1289, A0A1I5X490)
  3-methyl-2-oxobutanoate + acetyl-CoA + H2O = (2S)-2-isopropylmalate + CoA + H(+) [RHEA:21524]
Step 2 of 4: 3-isopropylmalate dehydratase (EC 4.2.1.33). Genes: leuD (SAMN04487928_11263, A0A1I5UDE9), leuC (SAMN04487928_11264, A0A1I5UDG7)
  (2R,3S)-3-isopropylmalate = (2S)-2-isopropylmalate [RHEA:32287]
Step 3 of 4: 3-isopropylmalate dehydrogenase (EC 1.1.1.85). Genes: leuB (SAMN04487928_102111, A0A1I5QHC5)
  (2R,3S)-3-isopropylmalate + NAD(+) = 4-methyl-2-oxopentanoate + CO2 + NADH [RHEA:32271]
Step 4 of 4: branched-chain-amino-acid transaminase (EC 2.6.1.42). Genes: SAMN04487928_11259 (A0A1I5UD65)
  L-leucine + 2-oxoglutarate = 4-methyl-2-oxopentanoate + L-glutamate [RHEA:18321]
  L-valine + 2-oxoglutarate = 3-methyl-2-oxobutanoate + L-glutamate [RHEA:24813]
  L-isoleucine + 2-oxoglutarate = (S)-3-methyl-2-oxopentanoate + L-glutamate [RHEA:24801]

Pathway: L-leucine biosynthesis (amino-acid biosynthesis) in Butyrivibrio proteoclasticus.
